# Valine, leucine and isoleucine degradation - Bacillus velezensis YAU B9601-Y2
KEGG pathway bqy00280
Organism: Bacillus velezensis YAU B9601-Y2 (Prokaryotes > Bacteria > Bacilli > Bacillus)
Projected from a reference pathway through KEGG orthologs, so not all of it need apply to this organism.
Class: Metabolism > Amino acid metabolism

Leucine degradation, leucine => acetoacetate + acetyl-CoA (module M00036, partly present)
(1) L-Leucine <=> 4-Methyl-2-oxopentanoate. L-Leucine + 2-Oxoglutarate <=> 4-Methyl-2-oxopentanoate + L-Glutamate (R01090, EC 2.6.1.42). Catalysed by branched-chain amino acid aminotransferase: ybgE (MUS_0235), ywaA (MUS_4248).
(2) 4-Methyl-2-oxopentanoate + Enzyme N6-(lipoyl)lysine => [Dihydrolipoyllysine-residue (2-methylpropanoyl)transferase] S-(3-methylbutanoyl)dihydrolipoyllysine. 4-Methyl-2-oxopentanoate + Thiamin diphosphate <=> 3-Methyl-1-hydroxybutyl-ThPP + CO2 (R07601, EC 1.2.4.4). Catalysed by 2-oxoisovalerate dehydrogenase E1 component subunit alpha: bkdAA (MUS_2695); 2-oxoisovalerate dehydrogenase E1 component subunit beta: bkdAB (MUS_2694). Then: 3-Methyl-1-hydroxybutyl-ThPP + Enzyme N6-(lipoyl)lysine <=> [Dihydrolipoyllysine-residue (2-methylpropanoyl)transferase] S-(3-methylbutanoyl)dihydrolipoyllysine + Thiamin diphosphate (R07602, EC 1.2.4.4). Catalysed by 2-oxoisovalerate dehydrogenase E1 component subunit alpha: bkdAA; 2-oxoisovalerate dehydrogenase E1 component subunit beta: bkdAB.
(3) [Dihydrolipoyllysine-residue (2-methylpropanoyl)transferase] S-(3-methylbutanoyl)dihydrolipoyllysine => 3-Methylbutanoyl-CoA + Enzyme N6-(dihydrolipoyl)lysine. 3-Methylbutanoyl-CoA + Enzyme N6-(dihydrolipoyl)lysine <=> CoA + [Dihydrolipoyllysine-residue (2-methylpropanoyl)transferase] S-(3-methylbutanoyl)dihydrolipoyllysine (R04097, EC 2.3.1.168). Catalysed by 2-oxoisovalerate dehydrogenase E2 component (dihydrolipoyl transacylase): bkdB (MUS_2693).
(4) Enzyme N6-(dihydrolipoyl)lysine => Enzyme N6-(lipoyl)lysine. Enzyme N6-(dihydrolipoyl)lysine + NAD+ <=> Enzyme N6-(lipoyl)lysine + NADH + H+ (R07618, EC 1.8.1.4). Catalysed by dihydrolipoyl dehydrogenase: acoL (MUS_0838), pdhD (MUS_1556), bfmBC (MUS_2696).
(5) From the product of step 3: 3-Methylbutanoyl-CoA => 3-Methylcrotonyl-CoA. Reaction R04095. No gene is listed for this step.
(6) 3-Methylcrotonyl-CoA => 3-Methylglutaconyl-CoA. Reaction R04138. No gene is listed for this step.
(7) 3-Methylglutaconyl-CoA <=> (S)-3-Hydroxy-3-methylglutaryl-CoA. Reaction R02085. No gene is listed for this step.
(8) (S)-3-Hydroxy-3-methylglutaryl-CoA => Acetoacetate. (S)-3-Hydroxy-3-methylglutaryl-CoA <=> Acetyl-CoA + Acetoacetate (R01360, EC 4.1.3.4). Catalysed by hydroxymethylglutaryl-CoA lyase: yngG (MUS_2189).

Further reactions
  (S)-Methylmalonyl-CoA <=> (R)-Methylmalonyl-CoA. (R)-Methylmalonyl-CoA <=> (S)-Methylmalonyl-CoA (R02765, EC 5.1.99.1). Catalysed by methylmalonyl-CoA/ethylmalonyl-CoA epimerase: yqjC (MUS_2685).
  L-Leucine <=> 4-Methyl-2-oxopentanoate. L-Leucine + H2O + NAD+ <=> 4-Methyl-2-oxopentanoate + Ammonia + NADH + H+ (R01088, EC 1.4.1.9). Catalysed by leucine dehydrogenase: bcd (MUS_2698).
  3-Methyl-2-oxobutanoic acid + Thiamin diphosphate => 2-Methyl-1-hydroxypropyl-ThPP. 3-Methyl-2-oxobutanoic acid + Thiamin diphosphate <=> 2-Methyl-1-hydroxypropyl-ThPP + CO2 (R07599, EC 1.2.4.4). Catalysed by 2-oxoisovalerate dehydrogenase E1 component subunit alpha: bkdAA; 2-oxoisovalerate dehydrogenase E1 component subunit beta: bkdAB.
  2-Methyl-1-hydroxypropyl-ThPP + Enzyme N6-(lipoyl)lysine <=> [Dihydrolipoyllysine-residue (2-methylpropanoyl)transferase] S-(2-methylpropanoyl)dihydrolipoyllysine + Thiamin diphosphate (R07600, EC 1.2.4.4). Catalysed by 2-oxoisovalerate dehydrogenase E1 component subunit alpha: bkdAA; 2-oxoisovalerate dehydrogenase E1 component subunit beta: bkdAB.
  (S)-3-Methyl-2-oxopentanoic acid + Thiamin diphosphate => 2-Methyl-1-hydroxybutyl-ThPP. (S)-3-Methyl-2-oxopentanoic acid + Thiamin diphosphate <=> 2-Methyl-1-hydroxybutyl-ThPP + CO2 (R07603, EC 1.2.4.4). Catalysed by 2-oxoisovalerate dehydrogenase E1 component subunit alpha: bkdAA; 2-oxoisovalerate dehydrogenase E1 component subunit beta: bkdAB.
  Enzyme N6-(lipoyl)lysine + 2-Methyl-1-hydroxybutyl-ThPP => [Dihydrolipoyllysine-residue (2-methylpropanoyl)transferase] S-(2-methylbutanoyl)dihydrolipoyllysine + Thiamin diphosphate. 2-Methyl-1-hydroxybutyl-ThPP + Enzyme N6-(lipoyl)lysine <=> [Dihydrolipoyllysine-residue (2-methylpropanoyl)transferase] S-(2-methylbutanoyl)dihydrolipoyllysine + Thiamin diphosphate (R07604, EC 1.2.4.4). Catalysed by 2-oxoisovalerate dehydrogenase E1 component subunit alpha: bkdAA; 2-oxoisovalerate dehydrogenase E1 component subunit beta: bkdAB.
  [Dihydrolipoyllysine-residue (2-methylpropanoyl)transferase] S-(2-methylbutanoyl)dihydrolipoyllysine => (S)-2-Methylbutanoyl-CoA + Enzyme N6-(dihydrolipoyl)lysine. (S)-2-Methylbutanoyl-CoA + Enzyme N6-(dihydrolipoyl)lysine <=> CoA + [Dihydrolipoyllysine-residue (2-methylpropanoyl)transferase] S-(2-methylbutanoyl)dihydrolipoyllysine (R03174, EC 2.3.1.168). Catalysed by 2-oxoisovalerate dehydrogenase E2 component (dihydrolipoyl transacylase): bkdB.
  2-Methylacetoacetyl-CoA => Propanoyl-CoA + Acetyl-CoA. Propanoyl-CoA + Acetyl-CoA <=> CoA + 2-Methylacetoacetyl-CoA (R00927, EC 2.3.1.16). Catalysed by acetyl-CoA acyltransferase: yusK (MUS_3586).
  Acetyl-CoA <=> Acetoacetyl-CoA. 2 Acetyl-CoA <=> CoA + Acetoacetyl-CoA (R00238, EC 2.3.1.16, 2.3.1.9). Catalysed by acetyl-CoA C-acetyltransferase: yhfS (MUS_1086), mmgA (MUS_2707); acetyl-CoA acyltransferase: yusK.
  [Dihydrolipoyllysine-residue (2-methylpropanoyl)transferase] S-(2-methylpropanoyl)dihydrolipoyllysine => 2-Methylpropanoyl-CoA + Enzyme N6-(dihydrolipoyl)lysine. 2-Methylpropanoyl-CoA + Enzyme N6-(dihydrolipoyl)lysine <=> CoA + [Dihydrolipoyllysine-residue (2-methylpropanoyl)transferase] S-(2-methylpropanoyl)dihydrolipoyllysine (R02662, EC 2.3.1.168). Catalysed by 2-oxoisovalerate dehydrogenase E2 component (dihydrolipoyl transacylase): bkdB.
  (S)-Methylmalonate semialdehyde => Methylmalonate. (S)-Methylmalonate semialdehyde + NAD+ + H2O <=> Methylmalonate + NADH + H+ (R03869, EC 1.2.1.3). Catalysed by aldehyde dehydrogenase (NAD+): dhaS (MUS_2280), ywdH (MUS_3240), aldX (MUS_4381).
  Acetoacetate <=> Acetoacetyl-CoA. Succinyl-CoA + Acetoacetate <=> Succinate + Acetoacetyl-CoA (R00410, EC 2.8.3.5). Catalysed by 3-oxoacid CoA-transferase subunit A: scoA (MUS_2174); 3-oxoacid CoA-transferase subunit B: scoB (MUS_2173).
  L-Valine <=> 3-Methyl-2-oxobutanoic acid. L-Valine + 2-Oxoglutarate <=> 3-Methyl-2-oxobutanoic acid + L-Glutamate (R01214, EC 2.6.1.42). Catalysed by branched-chain amino acid aminotransferase: ybgE, ywaA.
  L-Valine <=> 3-Methyl-2-oxobutanoic acid. L-Valine + H2O + NAD+ <=> 3-Methyl-2-oxobutanoic acid + Ammonia + NADH + H+ (R01434, EC 1.4.1.9). Catalysed by leucine dehydrogenase: bcd.
  2-Methyl-3-oxopropanoate => Propanoyl-CoA. 2-Methyl-3-oxopropanoate + CoA + NAD+ <=> Propanoyl-CoA + CO2 + NADH + H+ (R00922, EC 1.2.1.27). Catalysed by malonate-semialdehyde dehydrogenase (acetylating) / methylmalonate-semialdehyde dehydrogenase: iolA (MUS_4367).
  L-Isoleucine <=> (S)-3-Methyl-2-oxopentanoic acid. L-Isoleucine + 2-Oxoglutarate <=> (S)-3-Methyl-2-oxopentanoic acid + L-Glutamate (R02199, EC 2.6.1.42). Catalysed by branched-chain amino acid aminotransferase: ybgE, ywaA.
  L-3-Aminoisobutanoate <=> (S)-Methylmalonate semialdehyde. L-3-Aminoisobutanoate + 2-Oxoglutarate <=> (S)-Methylmalonate semialdehyde + L-Glutamate (R04188, EC 2.6.1.22). Catalysed by 4-aminobutyrate aminotransferase / (S)-3-amino-2-methylpropionate transaminase / 5-aminovalerate transaminase: gabT (MUS_0378).

Compounds on the reference map, across all species
Acetyl-CoA; Thiamin diphosphate; Succinyl-CoA; Propanoyl-CoA; L-Leucine; 3-Methyl-2-oxobutanoic acid; Acetoacetate; L-Valine; 4-Methyl-2-oxopentanoate; Acetoacetyl-CoA; 2-Methyl-3-oxopropanoate; (S)-3-Hydroxy-3-methylglutaryl-CoA; L-Isoleucine; 2-Methylpropanoyl-CoA; (S)-3-Methyl-2-oxopentanoic acid; (S)-Methylmalonyl-CoA; (R)-3-Amino-2-methylpropanoate; (R)-Methylmalonyl-CoA; Methylmalonate; 3-Methylbutanoyl-CoA; 3-Methylcrotonyl-CoA; 3-Methylglutaconyl-CoA; L-3-Aminoisobutanoate; 2-Methylacetoacetyl-CoA; 2-Methylbut-2-enoyl-CoA; 2-Methylprop-2-enoyl-CoA; (2S,3S)-3-Hydroxy-2-methylbutanoyl-CoA; Branched chain fatty acid; 3-Hydroxyisovaleryl-CoA; (S)-3-Hydroxyisobutyryl-CoA; (S)-3-Hydroxyisobutyrate; (S)-Methylmalonate semialdehyde; Enzyme N6-(lipoyl)lysine; Enzyme N6-(dihydrolipoyl)lysine; 3-Methyl-1-hydroxybutyl-ThPP; [Dihydrolipoyllysine-residue (2-methylpropanoyl)transferase] S-(3-methylbutanoyl)dihydrolipoyllysine; 2-Methyl-1-hydroxypropyl-ThPP; [Dihydrolipoyllysine-residue (2-methylpropanoyl)transferase] S-(2-methylpropanoyl)dihydrolipoyllysine; 2-Methyl-1-hydroxybutyl-ThPP; [Dihydrolipoyllysine-residue (2-methylpropanoyl)transferase] S-(2-methylbutanoyl)dihydrolipoyllysine; (S)-2-Methylbutanoyl-CoA; 3-Hydroxyisovalerate

Related pathways
  Citrate cycle (TCA cycle); Pyrimidine metabolism; Valine, leucine and isoleucine biosynthesis; Propanoate metabolism; Terpenoid backbone biosynthesis
